Vradi02g00390 targets
Vigna radiata, PlantRegMap

Method: promoter motif matches that lie in conserved elements or pass the FunTFBS conservation filter

Targets with a functional binding site (FunTFBS) (10):
Vradi03g01300, Vradi03g04080, Vradi03g05200, Vradi04g00220, Vradi04g00560, Vradi05g02400, Vradi07g07320, Vradi08g17550, Vradi10g01460, Vradi11g02290

Targets with a motif in a conserved element (58):
Vradi0146s00260, Vradi06g12840, Vradi05g18060, Vradi0179s00390, Vradi07g02510, Vradi05g04800, Vradi08g17640, Vradi05g13820, Vradi08g13220, Vradi07g28120, Vradi09g00020, Vradi01g01170, Vradi0023s00900, Vradi07g16840, Vradi02g03060, Vradi02g00910, Vradi04g02180, Vradi03g01800, Vradi02g03340, Vradi07g17240, Vradi05g18760, Vradi0207s00060, Vradi01g11180, Vradi09g06200, Vradi04g02020,
Vradi07g12720, Vradi11g03220, Vradi06g04130, Vradi04g04060, Vradi06g12650, Vradi0265s00020, Vradi05g23580, Vradi10g08940, Vradi01g01050, Vradi11g02210, Vradi07g13720, Vradi0184s00330, Vradi05g13700, Vradi08g16500, Vradi0070s00350, Vradi07g04790, Vradi02g00540, Vradi02g03640, Vradi08g17020, Vradi07g28550, Vradi07g13140, Vradi0153s00270, Vradi06g14390, Vradi02g02810, Vradi09g09790,
Vradi03g04980, Vradi05g03040, Vradi04g01740, Vradi07g26070, Vradi11g05680, Vradi05g10820, Vradi0338s00070, Vradi05g20910
